Organism: Halcyon senegalensis. Proteins placed by automatic annotation (unreviewed entries).

Member: molybdopterin molybdotransferase (EC 2.10.1.1); molybdopterin adenylyltransferase (EC 2.7.7.75). Genes: Gphn (HALSEN_R00687, A0A851YRK6)
  adenylyl-molybdopterin + molybdate = Mo-molybdopterin + AMP + H(+) [RHEA:35047]
  molybdopterin + ATP + H(+) = adenylyl-molybdopterin + diphosphate [RHEA:31331]
Member: cyclic pyranopterin monophosphate synthase (EC 4.6.1.17); GTP 3',8-cyclase (EC 4.1.99.22). Genes: Mocs1 (HALSEN_R02196, A0A851YN87)
  (8S)-3',8-cyclo-7,8-dihydroguanosine 5'-triphosphate = cyclic pyranopterin phosphate + diphosphate [RHEA:49580]
  GTP + AH2 + S-adenosyl-L-methionine = (8S)-3',8-cyclo-7,8-dihydroguanosine 5'-triphosphate + 5'-deoxyadenosine + L-methionine + A + H(+) [RHEA:49576]
Other members. Genes: Mocs2_1 (HALSEN_R15483, A0A851Z846)

Pathway: molybdopterin biosynthesis (cofactor biosynthesis) in Halcyon senegalensis.
